Organism: Mycolicibacterium hippocampi. Proteins placed by automatic annotation (unreviewed entries).

Sub-pathway: L-glutamate from L-proline
Step 1 of 2: proline dehydrogenase (EC 1.5.5.2). Genes: MHIP_51120 (A0A7I9ZUX1), HLY00_5743 (A0A850PM64)
  L-proline + a quinone = (S)-1-pyrroline-5-carboxylate + a quinol + H(+) [RHEA:23784]
Step 2 of 2: L-glutamate gamma-semialdehyde dehydrogenase (EC 1.2.1.88). Genes: pruA (MHIP_51130, A0A7I9ZU93), HLY00_5744 (A0A850PMY0)
  L-glutamate 5-semialdehyde + NAD(+) + H2O = L-glutamate + NADH + 2 H(+) [RHEA:30235]

Pathway: L-proline degradation into L-glutamate (amino-acid degradation) in Mycolicibacterium hippocampi.
